NAD(+) biosynthesis in Thermoflavifilum aggregans

Class: Cofactor biosynthesis. Proteins placed by automatic annotation (unreviewed entries).

Sub-pathway: iminoaspartate from L-aspartate (oxidase route)
Step 1 of 1: L-aspartate oxidase (EC 1.4.3.16). Genes: BXY57_0195 (A0A2M9CRW1)
  L-aspartate + O2 = iminosuccinate + H2O2 [RHEA:25876]

Sub-pathway: nicotinate D-ribonucleotide from nicotinate
Step 1 of 1: nicotinate phosphoribosyltransferase (EC 6.3.4.21). Genes: BXY57_1579 (A0A2M9CVR7)
  5-phospho-alpha-D-ribose 1-diphosphate + nicotinate + ATP + H2O = nicotinate beta-D-ribonucleotide + ADP + phosphate + diphosphate [RHEA:36163]

Sub-pathway: quinolinate from iminoaspartate
Step 1 of 1: quinolinate synthase (EC 2.5.1.72). Genes: nadA (BXY57_0159, A0A2M9CS00)
  iminosuccinate + dihydroxyacetone phosphate = quinolinate + phosphate + 2 H2O + H(+) [RHEA:25888]

Sub-pathway: nicotinate D-ribonucleotide from quinolinate
Step 1 of 1: nicotinate-nucleotide diphosphorylase (carboxylating) (EC 2.4.2.19). Genes: BXY57_0054 (A0A2M9CRD5)
  nicotinate beta-D-ribonucleotide + CO2 + diphosphate = quinolinate + 5-phospho-alpha-D-ribose 1-diphosphate + 2 H(+) [RHEA:12733]

Sub-pathway: deamido-NAD(+) from nicotinate D-ribonucleotide
Step 1 of 1: nicotinate-nucleotide adenylyltransferase (EC 2.7.7.18). Genes: nadD (BXY57_0153, A0A2M9CRQ3)
  nicotinate beta-D-ribonucleotide + ATP + H(+) = deamido-NAD(+) + diphosphate [RHEA:22860]

Sub-pathway: NAD(+) from deamido-NAD(+) (L-Gln route)
Step 1 of 1: NAD(+) synthase (glutamine-hydrolyzing) (EC 6.3.5.1). Genes: nadE (BXY57_0544, A0A2M9CSU3)
  deamido-NAD(+) + L-glutamine + ATP + H2O = L-glutamate + AMP + diphosphate + NAD(+) + H(+) [RHEA:24384]
